A KEGG organism pathway
Organism: Acidovorax carolinensis NA2 (Prokaryotes > Bacteria > Betaproteobacteria > Acidovorax)
Genes are placed on KEGG's reference pathway by orthology. The organism may not use every step.

## Reaction sequence 1
1) L-Valine <=> 3-Methyl-2-oxobutanoic acid. L-Valine + 2-Oxoglutarate <=> 3-Methyl-2-oxobutanoic acid + L-Glutamate (R01214, EC 2.6.1.42). Catalysed by branched-chain amino acid aminotransferase: CBP33_00950.
2) 3-Methyl-2-oxobutanoic acid => 2-Dehydropantoate. 5,10-Methylenetetrahydrofolate + 3-Methyl-2-oxobutanoic acid + H2O <=> Tetrahydrofolate + 2-Dehydropantoate (R01226, EC 2.1.2.11). Catalysed by 3-methyl-2-oxobutanoate hydroxymethyltransferase: CBP33_04145.
3) 2-Dehydropantoate <=> (R)-Pantoate. (R)-Pantoate + NADP+ <=> 2-Dehydropantoate + NADPH + H+ (R02472, EC 1.1.1.169). Catalysed by 2-dehydropantoate 2-reductase: CBP33_06480.
4) New starting compound: L-Aspartate => beta-Alanine. L-Aspartate <=> beta-Alanine + CO2 (R00489, EC 4.1.1.11). Catalysed by aspartate 1-decarboxylase: CBP33_04220.
5) (R)-Pantoate + beta-Alanine => Pantothenate. ATP + (R)-Pantoate + beta-Alanine <=> AMP + Diphosphate + Pantothenate (R02473, EC 6.3.2.1). Catalysed by pantoate--beta-alanine ligase: CBP33_04140.

## Reaction sequence 2
1) Pantothenate => D-4'-Phosphopantothenate. ATP + Pantothenate <=> ADP + D-4'-Phosphopantothenate (R03018, EC 2.7.1.33). Catalysed by type III pantothenate kinase: CBP33_02555.
2) D-4'-Phosphopantothenate => (R)-4'-Phosphopantothenoyl-L-cysteine. CTP + D-4'-Phosphopantothenate + L-Cysteine <=> CMP + Diphosphate + (R)-4'-Phosphopantothenoyl-L-cysteine (R04231, EC 6.3.2.5). Catalysed by phosphopantothenoylcysteine decarboxylase / phosphopantothenate---cysteine ligase: CBP33_13125.
3) (R)-4'-Phosphopantothenoyl-L-cysteine => Pantetheine 4'-phosphate. (R)-4'-Phosphopantothenoyl-L-cysteine <=> Pantetheine 4'-phosphate + CO2 (R03269, EC 4.1.1.36). Catalysed by phosphopantothenoylcysteine decarboxylase / phosphopantothenate---cysteine ligase: CBP33_13125.
4) Pantetheine 4'-phosphate <=> Dephospho-CoA. ATP + Pantetheine 4'-phosphate <=> Diphosphate + Dephospho-CoA (R03035, EC 2.7.7.3). Catalysed by pantetheine-phosphate adenylyltransferase: CBP33_04055.
5) Dephospho-CoA => CoA. ATP + Dephospho-CoA <=> ADP + CoA (R00130, EC 2.7.1.24). Catalysed by dephospho-CoA kinase: CBP33_15045.

## Further reactions
* 3-Aminopropanal => beta-Alanine. 3-Aminopropanal + NAD+ + H2O <=> beta-Alanine + NADH + H+ (R00904, EC 1.2.1.3). Catalysed by aldehyde dehydrogenase (NAD+): CBP33_12155.
* CoA + Apo-[acyl-carrier protein] => Acyl-carrier protein + Adenosine 3',5'-bisphosphate. CoA + Apo-[acyl-carrier protein] <=> Adenosine 3',5'-bisphosphate + Acyl-carrier protein (R01625, EC 2.7.8.7). Catalysed by holo-[acyl-carrier protein] synthase: CBP33_13800.
* Pyruvate => (S)-2-Acetolactate. (S)-2-Acetolactate + CO2 <=> 2 Pyruvate (R00226, EC 2.2.1.6). Catalysed by acetolactate synthase I/II/III large subunit: CBP33_04245, CBP33_12085, CBP33_16705; acetolactate synthase I/III small subunit: CBP33_12080.
* (S)-2-Acetolactate => (R)-2,3-Dihydroxy-3-methylbutanoate. (R)-2,3-Dihydroxy-3-methylbutanoate + NADP+ <=> (S)-2-Acetolactate + NADPH + H+ (R04439, EC 1.1.1.86). Catalysed by ketol-acid reductoisomerase: CBP33_12075.
* (R)-2,3-Dihydroxy-3-methylbutanoate => 3-Methyl-2-oxobutanoic acid. (R)-2,3-Dihydroxy-3-methylbutanoate <=> 3-Methyl-2-oxobutanoic acid + H2O (R04441, EC 4.2.1.9). Catalysed by dihydroxy-acid dehydratase: CBP33_07555, CBP33_07560.
* 3-Ureidopropionate => beta-Alanine. 3-Ureidopropionate + H2O <=> beta-Alanine + CO2 + Ammonia (R00905, EC 3.5.1.6). Catalysed by beta-ureidopropionase / N-carbamoyl-L-amino-acid hydrolase: CBP33_04520.
* Pantetheine => Pantetheine 4'-phosphate. ATP + Pantetheine <=> ADP + Pantetheine 4'-phosphate (R02971, EC 2.7.1.33). Catalysed by type III pantothenate kinase: CBP33_02555.
* N-((R)-Pantothenoyl)-L-cysteine => (R)-4'-Phosphopantothenoyl-L-cysteine. ATP + N-((R)-Pantothenoyl)-L-cysteine <=> ADP + (R)-4'-Phosphopantothenoyl-L-cysteine (R04391, EC 2.7.1.33). Catalysed by type III pantothenate kinase: CBP33_02555.

Name of this pathway: Pantothenate and CoA biosynthesis - Acidovorax carolinensis NA2
KEGG pathway acid00770
Class: Metabolism > Metabolism of cofactors and vitamins

## Modules complete in this genome
* Valine/isoleucine biosynthesis, pyruvate => valine / 2-oxobutanoate => isoleucine (M00019)
* Pantothenate biosynthesis, valine/L-aspartate => pantothenate (M00119)
* Coenzyme A biosynthesis, pantothenate => CoA (M00120)
